One subsystem of EMBL GEMs Rheinheimera nanhaiensis E407 8, a genome-scale metabolic model of Rheinheimera nanhaiensis E407 8: 15 reactions and 15 genes.
The model file names no subsystems; reactions are grouped by the subsystem or pathway that their identifiers have in BiGG, VMH, KEGG or MetaCyc, so a group may be only a fragment of its pathway.

1. Allantoate amidinohydrolase  reversible, EC 3.5.3.4
   Allantoate + H2O ⇌ (-)-Ureidoglycolate + Urea  (cytosol)
   Genes: WP_008218992.1

2. Phosphoribosylpyrophosphate synthetase, EC 2.7.6.1
   ATP + Alpha-D-Ribose 5-phosphate ⇌ AMP + H+ + 5-Phospho-alpha-D-ribose 1-diphosphate  (cytosol)
   Genes: WP_008219835.1 or WP_040551871.1

3. ATP phosphoribosyltransferase, EC 2.4.2.17
   ATP + 5-Phospho-alpha-D-ribose 1-diphosphate → Diphosphate + 1-(5-Phosphoribosyl)-ATP  (cytosol)
   Genes: WP_008219442.1

4. Phosphoribosyl-ATP pyrophosphatase, EC 3.6.1.31
   H2O + 1-(5-Phosphoribosyl)-ATP → H+ + Diphosphate + 1-(5-Phosphoribosyl)-AMP  (cytosol)
   Genes: WP_008219458.1

5. Phosphoribosyl-AMP cyclohydrolase, EC 3.5.4.19
   H2O + 1-(5-Phosphoribosyl)-AMP → 1-(5-Phosphoribosyl)-5-[(5-phosphoribosylamino)methylideneamino]imidazole-4-carboxamide  (cytosol)
   Genes: WP_008219458.1

6. 1-(5-phosphoribosyl)-5-[(5-phosphoribosylamino)methylideneamino)imidazole-4-carboxamide isomerase, EC 5.3.1.16
   1-(5-Phosphoribosyl)-5-[(5-phosphoribosylamino)methylideneamino]imidazole-4-carboxamide ⇌ 5-[(5-phospho-1-deoxyribulos-1-ylamino)methylideneamino]-1-(5-phosphoribosyl)imidazole-4-carboxamide  (cytosol)
   Genes: WP_008219453.1

7. Imidazole-glycerol-3-phosphate synthase, EC 4.1.3.-
   L-Glutamine + 5-[(5-phospho-1-deoxyribulos-1-ylamino)methylideneamino]-1-(5-phosphoribosyl)imidazole-4-carboxamide → 5-Amino-1-(5-Phospho-D-ribosyl)imidazole-4-carboxamide + D-erythro-1-(Imidazol-4-yl)glycerol 3-phosphate + L-Glutamate + H+  (cytosol)
   Genes: WP_008219455.1 and WP_040551699.1

8. Imidazoleglycerol-phosphate dehydratase, EC 4.2.1.19
   D-erythro-1-(Imidazol-4-yl)glycerol 3-phosphate → H2O + 3-(Imidazol-4-yl)-2-oxopropyl phosphate  (cytosol)
   Genes: WP_008219449.1

9. Histidinol-phosphate transaminase, EC 2.6.1.9
   L-Glutamate + 3-(Imidazol-4-yl)-2-oxopropyl phosphate → 2-Oxoglutarate + L-Histidinol phosphate  (cytosol)
   Genes: WP_008219447.1

10. Histidinol-phosphatase, EC 3.1.3.15
   H2O + L-Histidinol phosphate → L-Histidinol + Phosphate  (cytosol)
   Genes: WP_008219449.1

11. Histidinol dehydrogenase, EC 1.1.1.23
   H2O + L-Histidinol + 2 NAD+ → 3 H+ + L-Histidine + 2 NADH  (cytosol)
   Genes: WP_008219444.1

12. Histidase r, EC 4.3.1.3
   L-Histidine → Ammonium + Urocanate  (cytosol)
   Genes: WP_008218614.1

13. Urocanase, EC 4.2.1.49
   H2O + Urocanate → 4-Imidazolone-5-propanoate  (cytosol)
   Genes: WP_008218616.1

14. Imidazolonepropionase, EC 3.5.2.7
   H2O + 4-Imidazolone-5-propanoate → H+ + N-Formimidoyl-L-glutamate  (cytosol)
   Genes: WP_008217840.1

15. Formimidoylglutamase, EC 3.5.3.8
   H+ + H2O + N-Formimidoyl-L-glutamate → L-Glutamate + Formamide  (cytosol)
   Genes: WP_008217844.1

Genes: WP_008218992.1, WP_008219442.1, WP_008217844.1, WP_008218614.1, WP_008219444.1, WP_008219449.1, WP_008219447.1, WP_008219455.1, WP_040551699.1, WP_008217840.1, WP_008219458.1, WP_008219453.1, WP_008219835.1, WP_040551871.1, WP_008218616.1

Subsystem: Histidine metabolism